Glycine, serine and threonine metabolism in Hyphomonas oceanitis SCH89
Subsystem of EMBL GEMs Hyphomonas oceanitis SCH89, a genome-scale metabolic model of Hyphomonas oceanitis SCH89. It holds 5 reactions and 2 genes.
The model file names no subsystems; reactions are grouped by the subsystem or pathway that their identifiers have in BiGG, VMH, KEGG or MetaCyc, so a group may be only a fragment of its pathway.

reaction | equation | compartment | EC | gene rule | PMID
Betaine-aldehyde dehydrogenase | Betaine aldehyde + H2O + NAD+ -> Glycine betaine + 2 H+ + NADH | cytosol | 1.2.1.8 | - | -
Betaine-homocysteine S-methyltransferase | Glycine betaine + L-Homocysteine -> L-Methionine + N,N-Dimethylglycine | cytosol | 2.1.1.5 | - | -
DMGDH | FAD + H2O + N,N-Dimethylglycine <-> FADH2 + Formaldehyde + Sarcosine | cytosol | - | - | -
Glycine-cleavage complex | Glycine + H+ + Lipoylprotein -> CO2 + S Aminomethyldihydrolipoylprotein | cytosol | 1.4.4.2 | WP_035535608.1 and WP_035535765.1 | -
Dihydrolipoamide dehydrogenase | NAD+ + Dihydrolipoyl carrier protein LarG -> H+ + NADH + Lipoyl carrier protein LarG | cytosol | - | - | -